# Folate transport and metabolism - Leptospira kobayashii
KEGG pathway lkb04981
Organism: Leptospira kobayashii (Prokaryotes > Bacteria > Spirochaetota > Leptospira)
Derived from the reference map by orthology, which does not show that the pathway is active here.
Class: Organismal Systems > Digestive system

Genes
- LPTSP3_g24790: 5-formyltetrahydrofolate cyclo-ligase [K01934; EC 6.3.3.2]
- glyA (LPTSP3_g09930): serine hydroxymethyltransferase [K00600; EC 2.1.2.1]
- metH (LPTSP3_g38370): methionine synthase [K00548; EC 2.1.1.13]
